LPS lipid A biosynthesis in Limosilactobacillus ingluviei

Class: Bacterial outer membrane biogenesis. Proteins placed by automatic annotation (unreviewed entries).

Member: UDP-N-acetylglucosamine diphosphorylase (EC 2.7.7.23); glucosamine-1-phosphate N-acetyltransferase (EC 2.3.1.157). Genes: glmU (IV41_GL000387, A0A0R2H2X4)
  N-acetyl-alpha-D-glucosamine 1-phosphate + UTP + H(+) = UDP-N-acetyl-alpha-D-glucosamine + diphosphate [RHEA:13509]
  alpha-D-glucosamine 1-phosphate + acetyl-CoA = N-acetyl-alpha-D-glucosamine 1-phosphate + CoA + H(+) [RHEA:13725]
